Siroheme biosynthesis in Candidatus Hakubella thermalkaliphila

Class: Porphyrin-containing compound metabolism. Proteins placed by automatic annotation (unreviewed entries).

Sub-pathway: sirohydrochlorin from precorrin-2
Step 1 of 1: precorrin-2 dehydrogenase (EC 1.3.1.76). Genes: HKBW3S34_00061 (A0A6V8NR85), HKBW3S33_00398 (A0A6V8NZ03), HKBW3S33_00041 (A0A6V8P773)
  precorrin-2 + NAD(+) = sirohydrochlorin + NADH + 2 H(+) [RHEA:15613]
